Organism: Rattus norvegicus (translated from human by orthology)
Modification: phosphorylation

Substrates and sites (the sources may list a subunit or partner of the modifying enzyme):
- Becn1: Ser91 [PhosphoSite, REACH, SIGNOR; PMID 31696776]; Ser94 [PhosphoSite]

Enzyme: A6IM95